Terpenoid backbone biosynthesis - Oxynema aestuarii
KEGG pathway oxy00900
Organism: Oxynema aestuarii (Prokaryotes > Bacteria > Cyanobacteriota > Oxynema)
The steps and any description are KEGG's general ones. This genome's genes are matched to them by orthology.
Class: Metabolism > Metabolism of terpenoids and polyketides

C5 isoprenoid biosynthesis, non-mevalonate pathway (module M00096, complete in this genome)
Step 1: D-Glyceraldehyde 3-phosphate + Pyruvate <=> 1-Deoxy-D-xylulose 5-phosphate. Pyruvate + D-Glyceraldehyde 3-phosphate <=> 1-Deoxy-D-xylulose 5-phosphate + CO2 (R05636, EC 2.2.1.7). Catalysed by 1-deoxy-D-xylulose-5-phosphate synthase: HCG48_06910.
Step 2: 1-Deoxy-D-xylulose 5-phosphate => 2-C-Methyl-D-erythritol 4-phosphate. 2-C-Methyl-D-erythritol 4-phosphate + NADP+ <=> 1-Deoxy-D-xylulose 5-phosphate + NADPH + H+ (R05688, EC 1.1.1.267). Catalysed by 1-deoxy-D-xylulose-5-phosphate reductoisomerase: HCG48_04900.
Step 3: 2-C-Methyl-D-erythritol 4-phosphate => 4-(Cytidine 5'-diphospho)-2-C-methyl-D-erythritol. 2-C-Methyl-D-erythritol 4-phosphate + CTP <=> 4-(Cytidine 5'-diphospho)-2-C-methyl-D-erythritol + Diphosphate (R05633, EC 2.7.7.60). Catalysed by 2-C-methyl-D-erythritol 4-phosphate cytidylyltransferase: HCG48_20540.
Step 4: 4-(Cytidine 5'-diphospho)-2-C-methyl-D-erythritol => 2-Phospho-4-(cytidine 5'-diphospho)-2-C-methyl-D-erythritol. 4-(Cytidine 5'-diphospho)-2-C-methyl-D-erythritol + ATP <=> 2-Phospho-4-(cytidine 5'-diphospho)-2-C-methyl-D-erythritol + ADP (R05634, EC 2.7.1.148). Catalysed by 4-diphosphocytidyl-2-C-methyl-D-erythritol kinase: HCG48_25065.
Step 5: 2-Phospho-4-(cytidine 5'-diphospho)-2-C-methyl-D-erythritol => 2-C-Methyl-D-erythritol 2,4-cyclodiphosphate. 2-Phospho-4-(cytidine 5'-diphospho)-2-C-methyl-D-erythritol <=> 2-C-Methyl-D-erythritol 2,4-cyclodiphosphate + CMP (R05637, EC 4.6.1.12). Catalysed by 2-C-methyl-D-erythritol 2,4-cyclodiphosphate synthase: HCG48_15115.
Step 6: 2-C-Methyl-D-erythritol 2,4-cyclodiphosphate => 1-Hydroxy-2-methyl-2-butenyl 4-diphosphate. 2-C-Methyl-D-erythritol 2,4-cyclodiphosphate + 2 Reduced ferredoxin <=> 1-Hydroxy-2-methyl-2-butenyl 4-diphosphate + H2O + 2 Oxidized ferredoxin (R08689, EC 1.17.7.1). Catalysed by (E)-4-hydroxy-3-methylbut-2-enyl-diphosphate synthase: ispG (HCG48_09200). Alternatively: 1-Hydroxy-2-methyl-2-butenyl 4-diphosphate + H2O + Oxidized flavodoxin <=> 2-C-Methyl-D-erythritol 2,4-cyclodiphosphate + Reduced flavodoxin (R10859, EC 1.17.7.3). Catalysed by (E)-4-hydroxy-3-methylbut-2-enyl-diphosphate synthase: ispG.
Step 7: 1-Hydroxy-2-methyl-2-butenyl 4-diphosphate => Isopentenyl diphosphate. 1-Hydroxy-2-methyl-2-butenyl 4-diphosphate + 2 Reduced ferredoxin + 2 H+ <=> Isopentenyl diphosphate + 2 Oxidized ferredoxin + H2O (R05884, EC 1.17.7.4). Catalysed by 4-hydroxy-3-methylbut-2-en-1-yl diphosphate reductase: HCG48_20020.
Step 8: Isopentenyl diphosphate <=> Dimethylallyl diphosphate (R01123, EC 5.3.3.2). Catalysed by isopentenyl-diphosphate Delta-isomerase: HCG48_24130.

C10-C20 isoprenoid biosynthesis, bacteria (module M00364, complete in this genome)
Step 1: Dimethylallyl diphosphate + Isopentenyl diphosphate => Geranyl diphosphate. Dimethylallyl diphosphate + Isopentenyl diphosphate <=> Diphosphate + Geranyl diphosphate (R01658, EC 2.5.1.1). Catalysed by geranylgeranyl diphosphate synthase, type II: HCG48_17970.
Step 2: Geranyl diphosphate + Isopentenyl diphosphate => trans,trans-Farnesyl diphosphate. Geranyl diphosphate + Isopentenyl diphosphate <=> Diphosphate + trans,trans-Farnesyl diphosphate (R02003, EC 2.5.1.10). Catalysed by geranylgeranyl diphosphate synthase, type II: HCG48_17970.
Step 3: trans,trans-Farnesyl diphosphate + Isopentenyl diphosphate => Geranylgeranyl diphosphate. trans,trans-Farnesyl diphosphate + Isopentenyl diphosphate <=> Diphosphate + Geranylgeranyl diphosphate (R02061, EC 2.5.1.29). Catalysed by geranylgeranyl diphosphate synthase, type II: HCG48_17970.

Further reactions
Acetyl-CoA <=> Acetoacetyl-CoA. 2 Acetyl-CoA <=> CoA + Acetoacetyl-CoA (R00238, EC 2.3.1.9). Catalysed by acetyl-CoA C-acetyltransferase: HCG48_12795.
trans-Anhydromevalonate 5-phosphate => Isopentenyl phosphate. trans-Anhydromevalonate 5-phosphate <=> Isopentenyl phosphate + CO2 (R12895, EC 4.1.1.126). Catalysed by flavin prenyltransferase: HCG48_06655.
1-Hydroxy-2-methyl-2-butenyl 4-diphosphate => Dimethylallyl diphosphate. Dimethylallyl diphosphate + 2 Oxidized ferredoxin + H2O <=> 1-Hydroxy-2-methyl-2-butenyl 4-diphosphate + 2 Reduced ferredoxin + 2 H+ (R08210, EC 1.17.7.4). Catalysed by 4-hydroxy-3-methylbut-2-en-1-yl diphosphate reductase: HCG48_20020.
Geranyl diphosphate => all-trans-Nonaprenyl diphosphate. Geranyl diphosphate + 7 Isopentenyl diphosphate <=> all-trans-Nonaprenyl diphosphate + 7 Diphosphate (R09250, EC 2.5.1.84). Catalysed by all-trans-nonaprenyl-diphosphate synthase: sds (HCG48_21390).
trans,trans-Farnesyl diphosphate => di-trans,poly-cis-Undecaprenyl diphosphate. trans,trans-Farnesyl diphosphate + 8 Isopentenyl diphosphate <=> di-trans,poly-cis-Undecaprenyl diphosphate + 8 Diphosphate (R06447, EC 2.5.1.31). Catalysed by undecaprenyl diphosphate synthase: HCG48_07310.
Geranylgeranyl diphosphate => Phytyl diphosphate. Geranylgeranyl diphosphate + 3 H+ + 3 NADPH <=> Phytyl diphosphate + 3 NADP+ (R02063, EC 1.3.1.83). Catalysed by geranylgeranyl diphosphate/geranylgeranyl-bacteriochlorophyllide a reductase: chlP (HCG48_23715).
Geranylgeranyl diphosphate => all-trans-Nonaprenyl diphosphate. Geranylgeranyl diphosphate + 5 Isopentenyl diphosphate <=> all-trans-Nonaprenyl diphosphate + 5 Diphosphate (R09251, EC 2.5.1.85). Catalysed by all-trans-nonaprenyl-diphosphate synthase: sds.

Modules complete in this genome
C10-C20 isoprenoid biosynthesis, bacteria (M00364)
C5 isoprenoid biosynthesis, non-mevalonate pathway (M00096)
